DUMP biosynthesis in Salisediminibacterium beveridgei

Class: Pyrimidine metabolism. Proteins placed by automatic annotation (unreviewed entries).

Sub-pathway: dUMP from dCTP
Step 1 of 1: dCTP deaminase (dUMP-forming) (EC 3.5.4.30). Genes: dcd (BBEV_0496, A0A1D7QSC7)
  dCTP + 2 H2O = dUMP + NH4(+) + diphosphate [RHEA:19205]
